Divinyl ether biosynthesis II (13-LOX)

Organism: Arachis ipaensis
Source: Plant Reactome R-AIP-1119566; GO: ether biosynthetic process (GO:1901503)

Inferred computationally, by protein orthology, from the curated rice pathway; names of forms and residue numbers follow that pathway's proteins.

Part of: Secondary metabolism

Steps:

Step 1. Lipoxygenase
Reaction: LINA + O2 -> 13-HPOD
Compartment: cytosol
Where:
  LINA = linoleic acid
  13-HPOD = 13(S)-HPODE